7,8-dihydroneopterin triphosphate biosynthesis in endosymbiont of Bathymodiolus septemdierum str. Myojin knoll

Class: Cofactor biosynthesis. Proteins placed by automatic annotation (unreviewed entries).

Sub-pathway: 7,8-dihydroneopterin triphosphate from GTP
Step 1 of 1: GTP cyclohydrolase I (EC 3.5.4.16). Genes: folE2 (BSEPE_1181, A0A0P0UST4)
  GTP + H2O = 7,8-dihydroneopterin 3'-triphosphate + formate + H(+) [RHEA:17473]
